ORUFI02G29550 targets
Oryza rufipogon, PlantRegMap

Method: promoter scan with the factor's binding motif, no further support

Genes with the motif in their promoter (1358):
ORUFI09G12020, ORUFI04G14090, ORUFI03G26630, ORUFI12G10300, ORUFI06G02270, ORUFI07G10620, ORUFI08G04580, ORUFI03G27980, ORUFI09G04240, ORUFI05G15110, ORUFI01G02930, ORUFI01G09350, ORUFI02G01290, ORUFI01G05360, ORUFI02G22420, ORUFI02G03830, ORUFI10G16500, ORUFI01G43840, ORUFI12G02690, EPlORUG00000001477, EPlORUG00000001717, ORUFI03G11440, ORUFI01G25600, ORUFI03G10780, ORUFI03G38620,
ORUFI10G06900, ORUFI04G15530, ORUFI03G38660, ORUFI09G03390, ORUFI06G11360, ORUFI10G09660, ORUFI04G28400, ORUFI03G00810, ORUFI04G05580, ORUFI03G20850, ORUFI10G02210, ORUFI05G17380, ORUFI03G05360, ORUFI07G14660, ORUFI01G28770, ORUFI03G08100, ORUFI10G02590, ORUFI07G22290, ORUFI09G09780, ORUFI05G03260, ORUFI12G02960, ORUFI12G13420, ORUFI08G00320, ORUFI10G01750, ORUFI10G19020,
ORUFI05G28670, ORUFI08G03950, ORUFI03G38970, ORUFI05G01730, ORUFI06G08190, ORUFI08G22830, ORUFI03G29260, ORUFI11G10320, ORUFI11G11520, ORUFI04G18960, ORUFI09G20220, ORUFI01G47250, ORUFI12G07750, ORUFI07G19540, ORUFI05G09880, ORUFI09G08270, ORUFI09G01720, ORUFI09G14060, ORUFI04G04460, ORUFI01G34930, ORUFI05G12450, ORUFI03G15900, ORUFI01G35300, ORUFI12G12430, ORUFI11G22700,
ORUFI05G19650, ORUFI11G16900, ORUFI09G06940, ORUFI11G12850, ORUFI09G01710, ORUFI06G07230, ORUFI04G13130, ORUFI08G15200, EPlORUG00000001794, ORUFI02G04340, EPlORUG00000001614, ORUFI01G14120, ORUFI07G03520, ORUFI01G16360, EPlORUG00000003055, ORUFI06G02620, ORUFI02G01420, ORUFI04G01180, ORUFI02G02900, ORUFI07G19590, ORUFI06G30200, ORUFI11G08180, ORUFI08G25220, ORUFI05G24640, EPlORUG00000000433,
ORUFI12G03220, ORUFI07G00930, ORUFI05G01530, ORUFI06G14770, ORUFI12G21380, ORUFI08G03190, ORUFI12G14870, ORUFI07G05590, ORUFI01G15610, ORUFI03G06490, ORUFI01G47530, ORUFI09G21610, ORUFI01G33990, ORUFI04G10100, ORUFI12G22210, ORUFI08G20170, ORUFI01G12190, ORUFI03G20450, ORUFI01G31720, ORUFI11G23400, ORUFI07G06950, ORUFI01G04220, ORUFI01G44360, ORUFI11G05710, ORUFI07G06750,
ORUFI05G18780, ORUFI04G15340, ORUFI01G43630, ORUFI10G06370, ORUFI12G13380, ORUFI09G16170, ORUFI08G07590, ORUFI03G08720, ORUFI01G41470, ORUFI04G30820, ORUFI06G04710, ORUFI07G05600, ORUFI01G49370, ORUFI11G00450, ORUFI05G01430, ORUFI04G31160, ORUFI09G20930, ORUFI02G05060, ORUFI04G23970, ORUFI08G17270, ORUFI05G07460, ORUFI07G20160, ORUFI12G17250, ORUFI04G04550, ORUFI06G18190,
ORUFI12G18200, EPlORUG00000000960, ORUFI08G11470, EPlORUG00000001389, ORUFI01G13090, ORUFI04G28810, ORUFI11G08220, ORUFI03G07830, ORUFI02G22950, EPlORUG00000001630, ORUFI01G05540, ORUFI08G24840, EPlORUG00000002385, ORUFI02G36750, ORUFI05G06500, ORUFI01G23490, ORUFI01G29120, EPlORUG00000002648, ORUFI07G13890, ORUFI08G04760, ORUFI01G19200, ORUFI12G00860, ORUFI02G23950, ORUFI02G27810, ORUFI01G43550,
ORUFI03G26530, ORUFI12G10170, ORUFI05G24740, ORUFI02G37310, ORUFI03G20220, ORUFI01G32380, ORUFI02G06490, ORUFI05G26500, ORUFI10G18640, ORUFI11G01500, ORUFI08G11030, ORUFI04G30620, EPlORUG00000001581, ORUFI05G14530, ORUFI02G31550, ORUFI04G13560, ORUFI05G28100, ORUFI05G13550, ORUFI12G20080, ORUFI03G30810, ORUFI01G47880, ORUFI09G01140, ORUFI10G05700, ORUFI01G31690, ORUFI03G10320,
ORUFI01G44070, ORUFI02G31850, ORUFI02G00390, ORUFI06G13010, ORUFI02G20660, ORUFI02G36490, EPlORUG00000001531, ORUFI01G03430, ORUFI04G27930, ORUFI07G24320, ORUFI12G20170, ORUFI05G15610, EPlORUG00000002631, ORUFI05G28060, ORUFI11G19910, ORUFI01G16540, ORUFI01G22050, EPlORUG00000002727, EPlORUG00000000702, ORUFI03G26570, ORUFI12G15100, ORUFI03G33520, ORUFI12G10050, ORUFI05G14680, ORUFI08G26160,
ORUFI10G14850, ORUFI11G05590, ORUFI11G00710, ORUFI07G23940, ORUFI01G18470, ORUFI01G43750, ORUFI10G02460, ORUFI03G36530, ORUFI04G32420, ORUFI07G08350, ORUFI03G01050, ORUFI11G00460, ORUFI08G06860, EPlORUG00000003064, EPlORUG00000002752, ORUFI05G27650, ORUFI09G00510, ORUFI11G18630, ORUFI01G02460, ORUFI03G26900, ORUFI10G01150, ORUFI06G01530, ORUFI06G22700, ORUFI08G23820, ORUFI06G27890,
ORUFI04G22790, ORUFI01G00140, ORUFI05G07450, ORUFI11G10760, ORUFI03G04690, ORUFI06G21610, ORUFI02G16850, ORUFI05G12100, ORUFI02G28400, ORUFI11G18440, ORUFI01G42840, ORUFI01G04060, ORUFI01G39190, ORUFI12G01700, ORUFI03G06260, ORUFI08G18810, ORUFI08G25900, ORUFI07G07970, ORUFI09G02710, ORUFI10G00990, ORUFI02G09040, ORUFI05G10640, ORUFI06G21840, ORUFI12G03690, ORUFI12G09770,
ORUFI04G10490, ORUFI09G01670, ORUFI07G01540, ORUFI12G05110, ORUFI06G22570, ORUFI01G16100, ORUFI10G02520, ORUFI06G27400, ORUFI01G14130, ORUFI05G14910, ORUFI03G10870, ORUFI12G19730, ORUFI03G40330, ORUFI10G15080, ORUFI10G08230, ORUFI01G03800, ORUFI11G13660, ORUFI11G17560, ORUFI03G15200, ORUFI07G22870, ORUFI02G14570, ORUFI03G17950, ORUFI01G48220, ORUFI07G12990, ORUFI08G07140,
ORUFI02G01720, ORUFI12G20090, ORUFI03G18070, ORUFI08G01760, ORUFI04G07150, ORUFI01G33030, ORUFI09G16960, ORUFI08G00290, ORUFI08G17590, ORUFI01G22060, ORUFI07G27380, ORUFI03G05800, ORUFI03G33020, ORUFI06G28490, ORUFI05G24360, ORUFI09G20350, ORUFI07G18970, ORUFI03G07060, ORUFI09G09330, ORUFI09G17660, ORUFI11G06930, ORUFI10G02410, ORUFI07G02160, ORUFI06G22370, EPlORUG00000002994,
ORUFI05G12630, ORUFI11G05050, ORUFI01G08030, ORUFI02G23150, ORUFI02G11930, ORUFI08G19390, ORUFI08G20450, ORUFI10G10760, ORUFI02G37140, ORUFI01G13400, EPlORUG00000002332, ORUFI03G05840, ORUFI03G09300, ORUFI01G09750, ORUFI12G06250, ORUFI04G20630, ORUFI01G01440, ORUFI06G15830, ORUFI02G01190, ORUFI07G11820, ORUFI01G28350, ORUFI09G17750, ORUFI05G01960, ORUFI08G21180, ORUFI11G13480,
ORUFI10G02500, ORUFI03G13290, ORUFI04G01080, ORUFI09G11020, ORUFI03G03590, ORUFI10G02580, ORUFI06G04300, ORUFI11G23800, ORUFI04G18580, ORUFI10G15150, ORUFI12G14330, ORUFI01G33140, ORUFI03G08990, ORUFI07G16190, ORUFI11G17200, ORUFI10G00350, ORUFI08G02720, ORUFI11G20800, ORUFI07G23040, ORUFI02G26920, ORUFI10G08870, ORUFI05G14120, ORUFI07G16810, ORUFI05G25350, ORUFI08G19400,
ORUFI12G08100, ORUFI06G27120, ORUFI08G05400, EPlORUG00000001751, ORUFI09G02500, ORUFI03G15690, ORUFI08G03580, ORUFI11G25360, ORUFI12G06950, ORUFI04G25400, ORUFI06G27580, ORUFI01G15880, ORUFI06G25330, ORUFI11G15760, ORUFI04G10520, ORUFI11G16390, ORUFI06G09620, ORUFI08G22800, EPlORUG00000001803, ORUFI10G08020, ORUFI03G30650, ORUFI10G02510, ORUFI08G23920, ORUFI06G17430, ORUFI04G02190,
EPlORUG00000001729, ORUFI07G07330, ORUFI01G29140, ORUFI06G10320, ORUFI11G00440, ORUFI11G04820, ORUFI05G26690, ORUFI03G29900, ORUFI09G04860, EPlORUG00000001343, EPlORUG00000001790, ORUFI07G17730, ORUFI06G04730, ORUFI01G47240, ORUFI06G21470, ORUFI07G26200, ORUFI09G14800, ORUFI09G04220, ORUFI07G26140, ORUFI01G30000, ORUFI03G04480, ORUFI11G19330, ORUFI06G04190, ORUFI01G15400, ORUFI06G24950,
ORUFI02G15180, ORUFI04G10410, ORUFI04G28130, ORUFI11G13100, ORUFI04G25830, ORUFI02G21990, ORUFI11G01280, ORUFI10G12950, ORUFI01G31110, ORUFI03G28020, ORUFI01G02420, ORUFI06G02890, ORUFI08G01600, ORUFI08G08130, ORUFI08G06820, ORUFI07G06280, ORUFI09G02840, ORUFI01G16460, ORUFI07G22710, ORUFI08G12250, ORUFI01G37710, ORUFI01G26480, ORUFI06G12920, ORUFI03G40110, ORUFI11G19640,
ORUFI05G15600, ORUFI08G00700, ORUFI02G09290, ORUFI03G42000, ORUFI03G32490, ORUFI03G12500, ORUFI03G41990, ORUFI07G02570, ORUFI11G24890, ORUFI03G10370, ORUFI09G19200, ORUFI02G20420, ORUFI06G02710, ORUFI01G44430, ORUFI03G30000, ORUFI01G16230, ORUFI01G26940, ORUFI05G02360, ORUFI12G13940, ORUFI01G04360, ORUFI02G23420, ORUFI06G25650, ORUFI07G05500, ORUFI07G03960, ORUFI05G16490,
ORUFI12G16480, ORUFI05G04970, ORUFI04G19060, ORUFI10G20030, ORUFI06G23100, EPlORUG00000002646, ORUFI03G03340, ORUFI09G02090, ORUFI07G21070, ORUFI02G34180, ORUFI03G35110, ORUFI01G04620, ORUFI07G16860, ORUFI03G04680, ORUFI04G04700, ORUFI02G05150, ORUFI05G14180, ORUFI02G23480, ORUFI03G07720, ORUFI02G07750, ORUFI02G34990, ORUFI05G24720, ORUFI01G40710, ORUFI01G21960, ORUFI03G21310,
ORUFI07G14490, ORUFI04G06520, EPlORUG00000000319, ORUFI08G21200, ORUFI09G13190, ORUFI07G07140, ORUFI07G07760, ORUFI02G30010, ORUFI09G09490, ORUFI10G03690, ORUFI01G01890, ORUFI03G36320, ORUFI09G01350, ORUFI03G05480, ORUFI07G02050, ORUFI08G12690, ORUFI02G30310, ORUFI10G03640, ORUFI10G11650, ORUFI03G22460, ORUFI01G42560, ORUFI02G07130, ORUFI02G13670, ORUFI03G31420, ORUFI01G30430,
ORUFI02G06390, ORUFI11G09480, ORUFI12G04380, ORUFI05G00530, ORUFI06G02320, ORUFI01G08450, ORUFI01G24740, ORUFI06G22830, ORUFI12G21830, ORUFI04G10850, ORUFI03G08600, ORUFI04G13770, ORUFI04G22930, ORUFI10G06440, ORUFI05G27020, ORUFI08G03840, ORUFI03G11110, ORUFI12G13520, ORUFI06G28590, ORUFI04G01060, EPlORUG00000002915, ORUFI09G09090, ORUFI01G22660, EPlORUG00000003175, ORUFI09G17080,
ORUFI03G16330, ORUFI10G06500, ORUFI01G07750, ORUFI01G15770, ORUFI08G06680, ORUFI04G28020, ORUFI11G15940, ORUFI10G20610, ORUFI05G12440, ORUFI10G13060, ORUFI08G06580, EPlORUG00000002736, ORUFI08G17670, EPlORUG00000001040, ORUFI06G06410, EPlORUG00000000037, ORUFI03G10630, ORUFI09G02990, ORUFI06G11460, ORUFI03G23970, ORUFI08G25910, ORUFI07G00080, ORUFI06G17060, ORUFI03G43530, ORUFI01G29000,
ORUFI08G00950, ORUFI03G29020, ORUFI12G17550, ORUFI11G11300, ORUFI02G07950, ORUFI01G04880, ORUFI01G03530, ORUFI01G15550, ORUFI10G14820, ORUFI10G08490, ORUFI09G21140, ORUFI07G18790, ORUFI02G10810, ORUFI09G08870, ORUFI11G13040, ORUFI03G05370, ORUFI10G12930, ORUFI06G09750, ORUFI08G06960, ORUFI04G30510, ORUFI06G29390, ORUFI02G06670, ORUFI01G28490, EPlORUG00000002432, ORUFI07G14330,
ORUFI10G16200, ORUFI01G11890, ORUFI12G09220, EPlORUG00000001442, ORUFI11G13000, ORUFI07G07720, ORUFI02G08640, ORUFI07G19570, ORUFI06G14270, ORUFI02G19650, ORUFI01G14490, ORUFI09G10390, ORUFI01G01920, ORUFI07G13050, ORUFI01G47170, ORUFI06G18590, ORUFI06G01670, ORUFI09G20570, ORUFI02G17790, ORUFI03G00130, ORUFI10G04630, EPlORUG00000001475, ORUFI08G02450, ORUFI12G02370, ORUFI08G11610,
ORUFI12G07320, ORUFI03G31970, ORUFI04G17340, ORUFI11G12020, ORUFI09G15010, ORUFI11G17040, ORUFI11G02780, ORUFI08G04510, ORUFI01G09220, EPlORUG00000002378, ORUFI07G08590, ORUFI02G12470, EPlORUG00000001658, ORUFI10G13110, ORUFI11G10300, EPlORUG00000001572, ORUFI02G30070, ORUFI11G12500, ORUFI03G38110, ORUFI11G01100, ORUFI08G01680, ORUFI07G09650, ORUFI10G18590, ORUFI12G17360, ORUFI05G13950,
ORUFI12G03560, ORUFI05G17350, ORUFI05G10450, ORUFI03G15470, ORUFI01G11690, ORUFI04G17120, ORUFI09G03820, ORUFI05G07540, ORUFI01G07430, ORUFI07G17290, ORUFI08G14540, ORUFI04G25850, ORUFI07G06370, ORUFI12G17100, ORUFI03G11140, ORUFI12G07270, ORUFI04G07770, ORUFI07G02380, EPlORUG00000003065, ORUFI07G04670, ORUFI11G14050, ORUFI10G02020, ORUFI05G12000, ORUFI03G40040, ORUFI01G26260,
ORUFI01G04310, ORUFI06G13280, ORUFI02G03840, ORUFI10G17900, ORUFI06G18920, ORUFI10G14780, ORUFI03G07220, ORUFI06G19000, ORUFI10G20650, ORUFI04G02820, ORUFI05G29560, EPlORUG00000002419, ORUFI04G05620, ORUFI05G08670, ORUFI03G33810, ORUFI10G03410, ORUFI12G21680, ORUFI03G24390, EPlORUG00000001370, ORUFI01G05880, ORUFI08G26440, ORUFI06G00070, EPlORUG00000002804, ORUFI07G08250, ORUFI01G41200,
ORUFI01G43920, ORUFI07G15490, ORUFI02G18450, ORUFI02G07690, ORUFI06G25120, ORUFI09G08050, ORUFI03G17040, ORUFI01G33450, ORUFI09G00340, ORUFI05G00990, ORUFI09G17390, ORUFI04G09380, EPlORUG00000002874, ORUFI12G03750, ORUFI01G03220, ORUFI04G13260, ORUFI12G02770, ORUFI10G13650, ORUFI05G01740, ORUFI01G49260, ORUFI11G19180, ORUFI10G12210, ORUFI02G28880, ORUFI07G14690, ORUFI10G15240,
ORUFI01G25860, ORUFI07G14930, ORUFI03G41250, ORUFI12G12710, ORUFI06G05050, ORUFI02G34090, ORUFI04G04480, ORUFI04G31620, ORUFI06G14790, ORUFI07G25930, ORUFI02G12860, ORUFI08G01850, ORUFI09G18840, ORUFI07G06880, ORUFI08G04670, ORUFI12G10990, ORUFI03G01700, ORUFI09G01920, ORUFI05G04470, ORUFI03G41240, ORUFI04G32410, ORUFI01G19870, ORUFI10G06930, ORUFI01G04570, ORUFI01G18790,
ORUFI02G26530, ORUFI04G17700, EPlORUG00000003204, ORUFI06G05580, ORUFI02G30350, ORUFI02G13570, ORUFI03G23980, ORUFI03G03550, ORUFI01G38180, ORUFI05G15390, ORUFI03G26270, ORUFI07G20010, ORUFI05G11850, ORUFI05G07260, ORUFI01G28920, ORUFI01G15560, ORUFI06G26240, ORUFI05G00610, ORUFI01G01650, ORUFI09G08580, ORUFI12G01920, ORUFI12G10210, ORUFI09G19470, ORUFI12G06380, ORUFI04G04830,
ORUFI02G03130, EPlORUG00000001663, ORUFI04G08400, ORUFI03G25610, ORUFI09G09680, ORUFI02G21170, ORUFI08G02930, EPlORUG00000001609, ORUFI08G05960, ORUFI07G18180, ORUFI09G20770, ORUFI07G13690, ORUFI08G21740, EPlORUG00000003009, ORUFI01G16430, ORUFI10G00940, ORUFI05G00540, ORUFI07G15340, ORUFI12G21090, ORUFI12G00510, ORUFI03G32250, ORUFI12G20110, ORUFI05G00200, ORUFI01G37970, ORUFI03G37940,
ORUFI03G20340, ORUFI02G15730, ORUFI03G20200, ORUFI04G01630, ORUFI02G29320, ORUFI04G00130, ORUFI08G19180, EPlORUG00000002798, ORUFI03G35160, ORUFI08G20700, ORUFI01G27990, ORUFI02G17990, EPlORUG00000001429, ORUFI11G16780, ORUFI02G08890, ORUFI02G35060, ORUFI03G36590, ORUFI10G05580, ORUFI12G06690, ORUFI02G03220, ORUFI03G34600, ORUFI11G01820, ORUFI01G14770, ORUFI09G07140, ORUFI03G37550,
ORUFI09G05550, ORUFI09G15850, ORUFI12G09150, ORUFI07G14300, ORUFI03G39910, ORUFI02G33350, ORUFI09G15570, ORUFI02G25000, ORUFI06G02650, ORUFI03G08340, ORUFI02G21850, ORUFI07G26300, ORUFI09G17300, ORUFI03G04700, ORUFI05G23750, ORUFI03G20320, ORUFI02G38990, ORUFI07G22700, ORUFI07G11560, ORUFI08G01220, ORUFI05G26080, ORUFI07G18520, ORUFI09G11820, ORUFI02G11850, ORUFI11G03210,
EPlORUG00000001807, ORUFI10G09670, ORUFI08G13660, ORUFI01G04520, EPlORUG00000000601, ORUFI03G20070, ORUFI12G14410, ORUFI05G06390, ORUFI12G14800, ORUFI02G11950, ORUFI01G22340, ORUFI06G13290, ORUFI02G23160, ORUFI03G10470, ORUFI11G20460, ORUFI06G22120, ORUFI08G15800, ORUFI05G12750, ORUFI12G04170, ORUFI07G18600, EPlORUG00000001466, ORUFI11G25470, ORUFI07G16760, ORUFI03G42260, ORUFI05G27290,
ORUFI01G03280, ORUFI11G15860, ORUFI06G04850, ORUFI02G00710, ORUFI03G22010, ORUFI11G06210, ORUFI07G09400, ORUFI06G08400, EPlORUG00000000870, ORUFI07G19180, ORUFI04G08160, ORUFI02G10570, ORUFI02G15960, EPlORUG00000001479, ORUFI08G21430, ORUFI08G18960, EPlORUG00000001534, ORUFI10G14810, ORUFI10G16490, ORUFI03G03000, ORUFI01G28450, ORUFI01G36260, ORUFI04G15380, ORUFI02G15360, ORUFI06G22090,
ORUFI03G39550, EPlORUG00000001906, ORUFI07G22100, ORUFI06G16670, EPlORUG00000001571, ORUFI01G47930, ORUFI09G20960, ORUFI12G10040, ORUFI09G12190, ORUFI10G10600, ORUFI06G08650, ORUFI02G00430, ORUFI01G25460, ORUFI01G47150, ORUFI01G20090, ORUFI08G15720, ORUFI05G03050, ORUFI09G09630, ORUFI04G19260, ORUFI02G05560, ORUFI02G22380, ORUFI08G23410, ORUFI12G20180, ORUFI08G24280, ORUFI11G22740,
ORUFI08G20720, ORUFI06G17190, ORUFI11G01310, ORUFI04G02940, ORUFI12G16160, ORUFI07G05300, ORUFI02G15590, ORUFI03G24010, EPlORUG00000001407, ORUFI02G19580, ORUFI03G05860, ORUFI02G14200, ORUFI10G19860, ORUFI10G11880, ORUFI06G14910, ORUFI01G32150, ORUFI12G16610, ORUFI09G04570, ORUFI04G01350, ORUFI01G17200, ORUFI12G17660, ORUFI08G01160, ORUFI10G05230, ORUFI03G00910, ORUFI02G04630,
ORUFI10G16860, ORUFI02G20550, ORUFI02G13940, ORUFI03G17910, ORUFI09G04300, ORUFI09G19810, EPlORUG00000002440, ORUFI05G26050, ORUFI09G06520, ORUFI05G13500, ORUFI12G01600, ORUFI03G33710, ORUFI10G20340, ORUFI03G18860, ORUFI04G15620, ORUFI07G06030, ORUFI01G25240, ORUFI02G27660, ORUFI06G03050, ORUFI05G09230, ORUFI03G05910, ORUFI04G09980, ORUFI11G01300, ORUFI05G14040, ORUFI05G00100,
ORUFI02G22430, ORUFI03G17090, ORUFI03G22560, ORUFI06G09070, EPlORUG00000002652, ORUFI03G18390, ORUFI04G16160, ORUFI06G03200, ORUFI12G20000, ORUFI11G13620, ORUFI10G10170, ORUFI05G09030, ORUFI08G07580, ORUFI09G12400, ORUFI10G09810, ORUFI11G02030, ORUFI11G12090, ORUFI04G21480, ORUFI01G19970, ORUFI11G08850, ORUFI06G12300, ORUFI02G36720, ORUFI03G05710, ORUFI02G34780, ORUFI12G01890,
ORUFI01G39080, ORUFI03G31340, ORUFI09G00280, EPlORUG00000001569, ORUFI11G06710, ORUFI05G27190, ORUFI04G12090, ORUFI01G06790, ORUFI07G26100, ORUFI03G30550, ORUFI01G48240, ORUFI05G25310, ORUFI04G01230, ORUFI10G04740, ORUFI08G24440, ORUFI03G40010, ORUFI07G13370, ORUFI03G40440, ORUFI06G18090, ORUFI03G15070, ORUFI01G19720, ORUFI01G13610, ORUFI07G05520, ORUFI03G15310, ORUFI07G15390,
ORUFI05G02880, ORUFI03G21170, ORUFI07G12450, ORUFI04G12850, ORUFI06G14830, ORUFI12G16710, ORUFI04G09100, ORUFI07G16100, ORUFI12G22400, ORUFI06G22430, EPlORUG00000001778, ORUFI03G37490, ORUFI08G17950, ORUFI02G29240, ORUFI02G07150, ORUFI07G06520, ORUFI01G22730, EPlORUG00000000253, ORUFI08G12100, ORUFI01G41330, ORUFI11G17760, ORUFI06G20060, ORUFI10G13730, ORUFI03G38010, ORUFI03G24920,
ORUFI12G11980, ORUFI02G36150, ORUFI04G19730, ORUFI11G17710, ORUFI01G12250, ORUFI06G09190, ORUFI01G17650, ORUFI01G33800, ORUFI03G42170, ORUFI03G33140, ORUFI04G21450, ORUFI01G06840, ORUFI01G00260, ORUFI05G00440, ORUFI04G07800, EPlORUG00000003200, EPlORUG00000002955, ORUFI11G07450, ORUFI06G08410, ORUFI08G03520, ORUFI11G14830, ORUFI03G18900, ORUFI01G21910, ORUFI10G14010, ORUFI05G14480,
ORUFI04G05010, ORUFI02G15380, ORUFI09G02310, ORUFI12G00990, ORUFI02G24040, ORUFI04G07290, ORUFI02G21590, ORUFI11G24040, ORUFI12G16580, ORUFI04G11080, ORUFI02G16900, ORUFI11G00940, ORUFI04G06960, ORUFI06G01550, ORUFI01G08180, ORUFI09G16730, ORUFI03G43240, ORUFI02G02890, ORUFI09G06100, ORUFI01G23050, ORUFI11G24530, ORUFI08G25160, ORUFI11G10560, ORUFI02G39360, ORUFI08G17220,
ORUFI08G25110, ORUFI03G24970, ORUFI01G19520, ORUFI01G43090, ORUFI06G12310, ORUFI11G15900, ORUFI01G48930, EPlORUG00000001791, ORUFI01G25330, ORUFI03G28900, ORUFI03G03670, ORUFI05G14590, ORUFI02G28480, ORUFI05G21270, ORUFI01G25070, ORUFI08G23330, ORUFI09G07760, ORUFI03G39010, ORUFI08G12950, ORUFI09G01240, EPlORUG00000002908, ORUFI01G07740, ORUFI03G05740, ORUFI05G27690, ORUFI09G18100,
EPlORUG00000003051, ORUFI02G40230, ORUFI02G15370, ORUFI12G19400, EPlORUG00000002926, ORUFI05G06190, ORUFI06G01800, EPlORUG00000000744, ORUFI01G47290, ORUFI07G18510, ORUFI02G12700, ORUFI03G35010, ORUFI02G02290, ORUFI11G06720, ORUFI02G39890, ORUFI09G02000, ORUFI02G23620, ORUFI01G35420, ORUFI10G12060, ORUFI01G14960, ORUFI05G21840, ORUFI06G20570, ORUFI03G12910, ORUFI01G27920, ORUFI02G17240,
ORUFI02G37880, ORUFI05G25520, ORUFI03G03580, ORUFI04G15690, ORUFI03G17140, ORUFI12G05750, EPlORUG00000001016, ORUFI08G01310, ORUFI03G07680, ORUFI02G18730, ORUFI08G03470, ORUFI11G18180, ORUFI02G07780, ORUFI12G05230, ORUFI12G03080, EPlORUG00000001080, ORUFI01G29390, ORUFI03G08690, ORUFI08G16090, ORUFI08G15230, ORUFI12G01630, ORUFI01G11420, ORUFI03G22800, ORUFI10G04640, ORUFI11G22000,
ORUFI10G19770, ORUFI03G31680, ORUFI07G15860, ORUFI03G31460, ORUFI08G19490, EPlORUG00000000351, ORUFI02G30510, ORUFI11G11100, ORUFI01G20750, ORUFI05G24890, ORUFI01G02860, ORUFI03G41980, ORUFI07G01490, ORUFI08G24090, ORUFI06G19460, ORUFI01G08940, ORUFI03G20990, ORUFI03G19920, ORUFI08G00960, ORUFI06G16800, ORUFI05G03400, ORUFI01G14230, ORUFI09G09640, EPlORUG00000003169, ORUFI05G16210,
ORUFI05G12810, ORUFI11G09980, ORUFI04G28790, ORUFI06G12420, ORUFI01G26250, ORUFI01G06690, ORUFI08G12890, ORUFI05G29820, ORUFI02G14690, ORUFI01G11840, ORUFI02G14130, ORUFI03G41260, ORUFI01G39830, ORUFI11G11320, ORUFI06G06180, ORUFI12G16290, ORUFI11G15620, ORUFI11G07720, ORUFI02G12840, ORUFI12G07380, ORUFI03G24380, EPlORUG00000002383, ORUFI11G05090, ORUFI03G20880, ORUFI04G14700,
ORUFI06G25240, ORUFI03G19320, ORUFI06G26440, ORUFI06G25190, ORUFI05G22280, ORUFI01G14820, ORUFI02G14730, ORUFI04G04600, ORUFI04G11120, ORUFI03G29990, ORUFI12G16540, ORUFI02G33270, ORUFI03G14330, ORUFI02G01080, ORUFI02G06530, ORUFI07G14120, ORUFI02G02100, ORUFI09G00730, ORUFI08G04680, EPlORUG00000000239, ORUFI12G04580, ORUFI10G13970, ORUFI10G01490, ORUFI10G06290, ORUFI08G22860,
ORUFI04G00010, ORUFI11G13560, ORUFI06G06020, ORUFI07G17190, ORUFI09G18340, ORUFI02G26500, EPlORUG00000000814, ORUFI07G03640, EPlORUG00000001551, ORUFI07G24220, EPlORUG00000000347, ORUFI06G07980, ORUFI02G03810, ORUFI08G11000, ORUFI03G01370, ORUFI03G15110, ORUFI03G19870, ORUFI11G18500, ORUFI02G06740, ORUFI01G22130, ORUFI03G04540, ORUFI09G11070, ORUFI01G08930, ORUFI06G12720, ORUFI05G05740,
ORUFI07G03120, ORUFI10G11940, ORUFI04G22280, ORUFI04G29970, ORUFI02G10440, ORUFI12G08120, ORUFI06G26010, EPlORUG00000000602, ORUFI02G14750, ORUFI06G27510, ORUFI12G00440, ORUFI09G05970, ORUFI12G09280, ORUFI11G24490, ORUFI04G06530, ORUFI03G07590, ORUFI01G07830, ORUFI06G20050, ORUFI11G13650, ORUFI06G11740, ORUFI07G07940, ORUFI02G14740, ORUFI08G26650, ORUFI02G00360, ORUFI12G10200,
ORUFI05G12510, ORUFI08G23320, ORUFI11G25260, ORUFI03G18660, ORUFI04G10720, ORUFI05G11070, ORUFI02G30520, ORUFI10G17350, ORUFI03G27000, ORUFI04G00390, ORUFI03G18790, ORUFI07G08870, ORUFI02G00900, ORUFI05G21880, ORUFI02G13680, ORUFI08G09920, ORUFI02G17190, ORUFI05G22300, ORUFI05G13980, ORUFI07G00790, ORUFI11G24440, ORUFI10G18380, ORUFI01G16970, ORUFI08G07550, ORUFI09G06140,
ORUFI03G23670, ORUFI09G00590, ORUFI07G28090, ORUFI01G40260, ORUFI07G23510, ORUFI11G17360, ORUFI03G11630, ORUFI03G34900, ORUFI10G04100, ORUFI05G19990, ORUFI09G06800, ORUFI01G09810, ORUFI08G13750, ORUFI03G21710, ORUFI05G28140, ORUFI10G06960, ORUFI03G04380, ORUFI01G04690, ORUFI03G17110, ORUFI11G18030, EPlORUG00000003023, ORUFI05G03930, ORUFI08G03650, ORUFI12G03580, ORUFI08G06550,
ORUFI09G11800, ORUFI06G13520, ORUFI11G13610, ORUFI11G19940, ORUFI09G21110, ORUFI02G24070, ORUFI02G28510, ORUFI01G44030
